# Cell wall organisation > pectin > xylogalacturonan

Organism: Utricularia gibba
Source: MapMan bin assignment (PLAZA 5.0)

Cell wall organisation > pectin > xylogalacturonan > biosynthesis (3):
- unitig_27.g25391
- unitig_32.g11514
- unitig_37.g12931

Identifier: 21.3.4
Parent bin: Cell wall organisation > pectin
Child terms with annotated genes: Cell wall organisation > pectin > xylogalacturonan > biosynthesis (3)
